mixed acid fermentation in Ectocarpus subulatus
Subsystem of phaeogem Ectocarpus subulatus, a genome-scale metabolic model of Ectocarpus subulatus. It holds 11 reactions and 56 genes.

- ATP + acetate <-> ADP + acetyl phosphate in the cytosol. ATP:acetate phosphotransferase, encoded by EsuBft2022_3.
- phosphate + acetyl-CoA <-> acetyl phosphate + CoA in the cytosol. Acetyl-CoA:orthophosphate acetyltransferase, encoded by (EsuBft156_5) or (EsuBft1240_7).
- ethanol + NAD+ <-> acetaldehyde + NADH + H+ in the cytosol. Ethanol:NAD+ oxidoreductase, encoded by (EsuBft183_10) or (EsuBft575_6) or (EsuBft1857_2) or (EsuBft1468_3) or (EsuBft1857_2 and EsuBft1468_3) or (EsuBft751_14) or (EsuBft59_16) or (EsuBft125_9) or (EsuBft767_2).
- (R)-lactate + NAD+ <-> pyruvate + NADH + H+ in the cytosol. (R)-Lactate:NAD+ oxidoreductase, encoded by EsuBft1385_4.
- (S)-malate <-> fumarate + H2O in the cytosol. (S)-Malate hydro-lyase, encoded by (EsuBft360_6) or (EsuBft1752_2 and EsuBft1752_4 and EsuBft2757_4) or (EsuBft117_10) or (EsuBft1338_3) or (EsuBft1752_5) or (EsuBft360_8) or (EsuBft360_7).
- a menaquinol + fumarate <-> a menaquinone + succinate in the cytosol. FRD, encoded by (EsuBft344_11) or (EsuBft214_25) or (EsuBft58_27) or (EsuBft1820_4) or (EsuBft621_5) or (EsuBft869_5) or (EsuBft869_6) or (EsuBft1820_5) or (EsuBft869_10) or (EsuBft869_11) or (EsuBft869_8) or (EsuBft869_2) or (EsuBft869_12) or (EsuBft869_3) or (EsuBft869_7) or (EsuBft869_9) or (EsuBft869_4).
- D-threo-isocitrate + NADP+ <-> 2-oxoglutarate + CO2 + NADPH in the cytosol. IDH (ambiguous), encoded by EsuBft315_6.
- (S)-malate + NAD+ <-> oxaloacetate + NADH + H+ in the cytosol. (S)-malate:NAD+ oxidoreductase, encoded by (EsuBft574_6) or (EsuBft626_7) or (EsuBft492_7) or (EsuBft974_6) or (EsuBft651_10) or (EsuBft626_5) or (EsuBft651_10 and EsuBft626_7) or (EsuBft206_15).
- acetyl-CoA + H2O + oxaloacetate -> citrate + CoA + H+ in the cytosol. Citrate oxaloacetate-lyase ((pro-3S)-CH2COO- -> acetyl-CoA), encoded by (EsuBft5382_2) or (EsuBft204_31).
- phosphoenolpyruvate + hydrogencarbonate -> phosphate + oxaloacetate in the cytosol. PEP carboxylase, encoded by (EsuBft1772_4) or (EsuBft890_4).
- H+ + phosphoenolpyruvate + ADP -> pyruvate + ATP in the cytosol. ATP:pyruvate O2-phosphotransferase, encoded by (EsuBft153_14) or (EsuBft662_2) or (EsuBft1972_7) or (EsuBft719_24) or (EsuBft153_15) or (EsuBft153_16) or (EsuBft153_14 and EsuBft153_15).

Genes: EsuBft2022_3, EsuBft183_10, EsuBft575_6, EsuBft1857_2, EsuBft1468_3, EsuBft751_14, EsuBft59_16, EsuBft125_9, EsuBft767_2, EsuBft5382_2, EsuBft204_31, EsuBft1385_4, EsuBft360_6, EsuBft1752_2, EsuBft1752_4, EsuBft2757_4, EsuBft117_10, EsuBft1338_3, EsuBft1752_5, EsuBft360_8, EsuBft360_7, EsuBft315_6, EsuBft574_6, EsuBft626_7, EsuBft492_7, EsuBft974_6, EsuBft651_10, EsuBft626_5, EsuBft206_15, EsuBft1772_4, EsuBft890_4, EsuBft153_14, EsuBft662_2, EsuBft1972_7, EsuBft719_24, EsuBft153_15, EsuBft153_16, EsuBft156_5, EsuBft1240_7, EsuBft344_11, EsuBft214_25, EsuBft58_27, EsuBft1820_4, EsuBft621_5, EsuBft869_5, EsuBft869_6, EsuBft1820_5, EsuBft869_10, EsuBft869_11, EsuBft869_8, EsuBft869_2, EsuBft869_12, EsuBft869_3, EsuBft869_7, EsuBft869_9, EsuBft869_4